A KEGG organism pathway
Organism: Antarcticibacterium flavum (Prokaryotes > Bacteria > Bacteroidota > Antarcticibacterium)
Projected from a reference pathway through KEGG orthologs, so not all of it need apply to this organism.

Reaction sequence 1 (genes listed for only part of it)
1) D-Glucose 1-phosphate => ADP-glucose. Reaction R00948. No gene is listed for this step.
2) ADP-glucose => Amylose. ADP-glucose + Amylose <=> ADP + Amylose (R02421, EC 2.4.1.21). Catalysed by starch synthase: FHG64_03185, FHG64_10490.
3) Amylose <=> Starch (R02110, EC 2.4.1.18). Catalysed by 1,4-alpha-glucan branching enzyme: glgB (FHG64_18915).
4) Starch => Maltodextrin. Reaction R11261. No gene is listed for this step.
5) Maltodextrin <=> 1-alpha-D-[(1->4)-alpha-D-Glucosyl](n-1)-alpha-D-glucopyranoside (R01824, EC 5.4.99.15). Catalysed by (1->4)-alpha-D-glucan 1-alpha-D-glucosylmutase: treY (FHG64_00035), treY (FHG64_18950).
6) 1-alpha-D-[(1->4)-alpha-D-Glucosyl](n-1)-alpha-D-glucopyranoside => alpha,alpha-Trehalose. 1-alpha-D-[(1->4)-alpha-D-Glucosyl](n-1)-alpha-D-glucopyranoside + H2O <=> alpha,alpha-Trehalose + Maltodextrin (R11256, EC 3.2.1.141). Catalysed by maltooligosyltrehalose trehalohydrolase: treZ (FHG64_18940).

Reaction sequence 2
1) Starch => D-Glucose 1-phosphate. Starch + Orthophosphate <=> Amylose + D-Glucose 1-phosphate (R02111, EC 2.4.1.1). Catalysed by glycogen phosphorylase: FHG64_03335; 4-alpha-glucanotransferase: malQ (FHG64_00040), malQ (FHG64_18955).
2) D-Glucose 1-phosphate <=> D-Glucose 6-phosphate (R08639, EC 5.4.2.2). Catalysed by phosphoglucomutase: FHG64_18565.

Further reactions
  D-Glucose => D-Glucose 6-phosphate. ATP + D-Glucose <=> ADP + D-Glucose 6-phosphate (R00299, EC 2.7.1.2). Catalysed by glucokinase: glk (FHG64_00635); glucokinase: FHG64_09680, FHG64_09745.
  alpha,alpha-Trehalose => D-Glucose. alpha,alpha-Trehalose + H2O <=> 2 D-Glucose (R00010, EC 3.2.1.28). Catalysed by alpha,alpha-trehalase: treA (FHG64_16510).
  beta-D-Glucose 1-phosphate <=> D-Glucose 6-phosphate (R11310, EC 5.4.2.6). Catalysed by beta-phosphoglucomutase: pgmB (FHG64_04525).
  D-Glucose 6-phosphate <=> D-Fructose 6-phosphate (R00771, EC 5.3.1.9). Catalysed by glucose-6-phosphate isomerase: FHG64_08825.
  UDP-glucose + D-Glucose 6-phosphate => alpha,alpha'-Trehalose 6-phosphate. UDP-glucose + alpha-D-Glucose 6-phosphate <=> UDP + alpha,alpha'-Trehalose 6-phosphate (R02737, EC 2.4.1.15). Catalysed by trehalose 6-phosphate synthase/phosphatase: FHG64_03590.
  alpha,alpha'-Trehalose 6-phosphate => alpha,alpha-Trehalose. alpha,alpha'-Trehalose 6-phosphate + H2O <=> alpha,alpha-Trehalose + Orthophosphate (R02778, EC 3.1.3.12). Catalysed by trehalose 6-phosphate phosphatase: otsB (FHG64_05115); trehalose 6-phosphate synthase/phosphatase: FHG64_03590.
  alpha-Maltose 1-phosphate => Amylose. alpha-Maltose 1-phosphate + Amylose(n) <=> Orthophosphate + Amylose(n+2) (R09994, EC 2.4.99.16). Catalysed by starch synthase (maltosyl-transferring): FHG64_18925.
  Cellobiose => D-Glucose. Cellobiose + H2O <=> 2 D-Glucose (R00306, EC 3.2.1.21). Catalysed by beta-glucosidase: bglX (FHG64_05350), bglX (FHG64_08525), FHG64_17815.
  Cellodextrin => Cellobiose + D-Glucose. Cellodextrin + (n-2) H2O <=> (n-2) D-Glucose + Cellobiose (R02887, EC 3.2.1.21). Catalysed by beta-glucosidase: bglX, FHG64_17815.
  Starch => D-Glucose. Starch + H2O <=> D-Glucose + Starch (R01790, EC 3.2.1.3). Catalysed by glucan 1,4-alpha-glucosidase: FHG64_06215, FHG64_09810.
  Starch <=> Dextrin + Maltose (R02112, EC 3.2.1.1). Catalysed by alpha-amylase: FHG64_04500, FHG64_04555; maltose alpha-D-glucosyltransferase / alpha-amylase: FHG64_00545, treS (FHG64_18920).
  Maltose => D-Glucose. Maltose + H2O <=> 2 D-Glucose (R00028, EC 3.2.1.20). Catalysed by alpha-glucosidase: FHG64_00550.
  Maltose => D-Glucose + beta-D-Glucose 1-phosphate. Maltose + Orthophosphate <=> D-Glucose + beta-D-Glucose 1-phosphate (R01555, EC 2.4.1.8). Catalysed by maltose phosphorylase: FHG64_04520.
  Maltose <=> alpha,alpha-Trehalose (R01557, EC 5.4.99.16). Catalysed by maltose alpha-D-glucosyltransferase / alpha-amylase: FHG64_00545, treS.
  Maltose => D-Glucose + Amylose. Amylose + n D-Glucose <=> n Maltose (R05196, EC 2.4.1.25). Catalysed by 4-alpha-glucanotransferase: malQ.
  Dextrin => D-Glucose. Dextrin + H2O <=> D-Glucose + Dextrin (R01791, EC 3.2.1.3). Catalysed by glucan 1,4-alpha-glucosidase: FHG64_06215, FHG64_09810.
  Maltodextrin => Maltose. Maltodextrin + H2O <=> Maltose (R11262, EC 3.2.1.1). Catalysed by alpha-amylase: FHG64_04500, FHG64_04555; maltose alpha-D-glucosyltransferase / alpha-amylase: FHG64_00545, treS.
  Sucrose => D-Glucose + D-Fructose. Sucrose + H2O <=> D-Fructose + D-Glucose (R00801, EC 3.2.1.20, 3.2.1.26). Catalysed by alpha-glucosidase: FHG64_00550; beta-fructofuranosidase: FHG64_06010.
  D-Fructose => D-Fructose 6-phosphate. ATP + D-Fructose <=> ADP + D-Fructose 6-phosphate (R00760, EC 2.7.1.4). Catalysed by fructokinase: FHG64_06020.
  Sucrose 6-phosphate => D-Fructose + D-Glucose 6-phosphate. Sucrose 6-phosphate + H2O <=> D-Fructose + D-Glucose 6-phosphate (R03921, EC 3.2.1.26). Catalysed by beta-fructofuranosidase: FHG64_06010.
  beta-D-Glucoside => D-Glucose. beta-D-Glucoside + H2O <=> D-Glucose + ROH (R03527, EC 3.2.1.21). Catalysed by beta-glucosidase: bglX, FHG64_17815.

Name of this pathway: Starch and sucrose metabolism - Antarcticibacterium flavum
KEGG pathway afla00500
Class: Metabolism > Carbohydrate metabolism
